DUMP biosynthesis in Microvirga makkahensis

Class: Pyrimidine metabolism. Proteins placed by automatic annotation (unreviewed entries).

Sub-pathway: dUMP from dCTP (dUTP route)
Step 2 of 2: dUTP diphosphatase (EC 3.6.1.23). Genes: dut (GR328_11140, A0A7X3MRR9)
  dUTP + H2O = dUMP + diphosphate + H(+) [RHEA:10248]
